Coenzyme metabolism > tetrapyrrol biosynthesis > 5-aminolevulinic acid formation
Magnolia biondii, MapMan bin assignment (PLAZA 5.0)

Identifier: 7.12.1
Parent bin: Coenzyme metabolism > tetrapyrrol biosynthesis
Child terms with annotated genes: Coenzyme metabolism > tetrapyrrol biosynthesis > 5-aminolevulinic acid formation > glutamyl-tRNA synthetase (GluRS) (1); Coenzyme metabolism > tetrapyrrol biosynthesis > 5-aminolevulinic acid formation > glutamyl-tRNA reductase (5); Coenzyme metabolism > tetrapyrrol biosynthesis > 5-aminolevulinic acid formation > glutamyl-tRNA reductase regulation (2); Coenzyme metabolism > tetrapyrrol biosynthesis > 5-aminolevulinic acid formation > glutamate-1-semialdehyde-2,1-aminomutase (3)

Coenzyme metabolism > tetrapyrrol biosynthesis > 5-aminolevulinic acid formation > glutamyl-tRNA synthetase (GluRS) (1):
MBI01_g28404_MAGBIO

Coenzyme metabolism > tetrapyrrol biosynthesis > 5-aminolevulinic acid formation > glutamyl-tRNA reductase (5):
- MBI16_g17840_MAGBIO
- MBI16_g26719_MAGBIO
- MBI16_g26720_MAGBIO
- MBI16_g36425_MAGBIO
- MBI16_g39579_MAGBIO

Coenzyme metabolism > tetrapyrrol biosynthesis > 5-aminolevulinic acid formation > glutamyl-tRNA reductase regulation (2):
MBI02_g13231_MAGBIO MBI14_g30702_MAGBIO

Coenzyme metabolism > tetrapyrrol biosynthesis > 5-aminolevulinic acid formation > glutamate-1-semialdehyde-2,1-aminomutase (3):
- MBI04_g30114_MAGBIO
- MBI04_g30438_MAGBIO
- MBI11_g13058_MAGBIO
